Organism: Humulus lupulus

Inferred computationally, by protein orthology, from the curated rice pathway; names of forms and residue numbers follow that pathway's proteins.

Steps (the source gives no order):

Step 1: trans-zeatin+UDP-D-glucose->trans-zeatin-9-N-glucoside+UDP
trans-zeatin + UDP-Glc => trans-zeatin-9-N-glucoside + UDP
Takes place in: cytosol
Where:
  UDP-Glc = UDP-alpha-D-glucose(2-)
  trans-zeatin-9-N-glucoside = 9-(alpha-D-glucosyl)-trans-zeatin

Step 2: dihydrozeatin+UDP-D-glucose->dihydrozeatin-9-N-glucoside+UDP
dihydrozeatin + UDP-Glc => dihydrozeatin-9-N-glucoside + UDP
Takes place in: cytosol
Where:
  dihydrozeatin-9-N-glucoside = 9-(alpha-D-glucosyl)dihydrozeatin

Step 3: isopentenyladenine+UDP-D-glucose->isopentenyladenine-9-N-glucoside+UDP
isopentenyladenine + UDP-Glc => isopentenyladenine-9-N-glucoside + UDP
Takes place in: cytosol
Enzyme or catalyst: UDP glucosyltransferase, hexosyltransferase activity (EC 2.4.1)
Where:
  isopentenyladenine = N(6)-dimethylallyladenine
  isopentenyladenine-9-N-glucoside = 9-(alpha-D-glucosyl)-N(6)-isopentenyladenine
  UDP glucosyltransferase = any of HUMLU_hap_001930F_003.g1.t1, Homologues of UDP-glucoronosyl and UDP-glucosyl transferase (LOC_OS02G11640.1)
  Homologues of UDP-glucoronosyl and UDP-glucosyl transferase (LOC_OS02G11640.1) = any of HUMLU_hap_000813F_006.g1.t1, HUMLU_hap_004582F.g5.t1, HUMLU_hap_003906F_001.g1.t1, HUMLU_hap_000437F_003.g1.t1, HUMLU_hap_001478F_001.g1.t1, HUMLU_hap_001478F_001.g2.t1

Step 4: benzyladenine+UDP-D-glucose->benzyladenine-9-N-glucoside+UDP
benzyladenine + UDP-Glc => benzyladenine-9-N-glucoside + UDP
Takes place in: cytosol
Where:
  benzyladenine = N-benzyladenine
  benzyladenine-9-N-glucoside = N-benzyl-9-(alpha-D-glucosyl)adenine

Step 5: kinetin+UDP-D-glucose->kinetin-9-N-glucoside+UDP
kinetin + UDP-Glc => kinetin-9-N-glucoside + UDP
Takes place in: cytosol
Where:
  kinetin-9-N-glucoside = 9-(alpha-D-glucosyl)kinetin

Step 6: cis-zeatin+UDP-D-glucose->cis-zeatin-9-N-glucoside+UDP
cis-zeatin + UDP-Glc => cis-zeatin-9-N-glucoside + UDP
Takes place in: cytosol
Where:
  cis-zeatin-9-N-glucoside = 9-(alpha-D-glucosyl)-cis-zeatin

Genes (7): HUMLU_hap_000437F_003.g1.t1, HUMLU_hap_000813F_006.g1.t1, HUMLU_hap_001478F_001.g1.t1, HUMLU_hap_001478F_001.g2.t1, HUMLU_hap_001930F_003.g1.t1, HUMLU_hap_003906F_001.g1.t1, HUMLU_hap_004582F.g5.t1

Pathway: Cytokinins 9-N-glucoside biosynthesis
Plant Reactome R-HLH-1119375; GO: cytokinin biosynthetic process (GO:0009691)

Parent pathway: Hormone signaling, transport, and metabolism